Amino acid metabolism > biosynthesis > shikimate family > phenylalanine and tyrosine > arogenate dehydrogenase (ADH)
Zoysia japonica ssp. nagirizaki, MapMan bin assignment (PLAZA 5.0)

Identifier: 4.1.5.2.3
Parent bin: Amino acid metabolism > biosynthesis > shikimate family > phenylalanine and tyrosine

Genes assigned to this bin (4):
- Zjn_sc00008.1.g01060.1.sm.mk
- Zjn_sc00008.1.g07810.1.sm.mkhc
- Zjn_sc00068.1.g02670.1.sm.mk
- Zjn_sc00068.1.g02690.1.sm.mk
